MapMan bin: RNA biosynthesis > RNA polymerase II-dependent transcription > RNA polymerase-II phosphorylation/dephosphorylation
Species: Ceratophyllum demersum
Database: MapMan bin assignment (PLAZA 5.0)
Identifier: 15.3.2
Parent bin: RNA biosynthesis > RNA polymerase II-dependent transcription
Child terms with annotated genes: RNA biosynthesis > RNA polymerase II-dependent transcription > RNA polymerase-II phosphorylation/dephosphorylation > CTDK-I protein kinase complex (4); RNA biosynthesis > RNA polymerase II-dependent transcription > RNA polymerase-II phosphorylation/dephosphorylation > group-I phosphatase (3); RNA biosynthesis > RNA polymerase II-dependent transcription > RNA polymerase-II phosphorylation/dephosphorylation > group-II phosphatase (1); RNA biosynthesis > RNA polymerase II-dependent transcription > RNA polymerase-II phosphorylation/dephosphorylation > group-III phosphatase (4)

RNA biosynthesis > RNA polymerase II-dependent transcription > RNA polymerase-II phosphorylation/dephosphorylation > CTDK-I protein kinase complex (4):
CDE10G0040 CDE10G0652 CDE04G3298 CDE01G0628

RNA biosynthesis > RNA polymerase II-dependent transcription > RNA polymerase-II phosphorylation/dephosphorylation > group-I phosphatase (3):
- CDE01G0026
- CDE02G0131
- CDE07G1093

RNA biosynthesis > RNA polymerase II-dependent transcription > RNA polymerase-II phosphorylation/dephosphorylation > group-II phosphatase (1):
- CDE07G0833

RNA biosynthesis > RNA polymerase II-dependent transcription > RNA polymerase-II phosphorylation/dephosphorylation > group-III phosphatase (4):
CDE02G4678, CDE04G1969, CDE05G1086, CDE07G1347
